Organism: Homo sapiens

Components:
1. PLRG1 (Pleiotropic regulator 1, UniProt O43660)
2. BCAS2 (Pre-mRNA-splicing factor SPF27, UniProt O75934)
3. LINS1 (Protein Lines homolog 1, UniProt Q8NG48)

hu.MAP: huMAP3_04253.1
Evidence: machine learning method evidence used in automatic assertion (ECO:0008004)

Complex: Predicted complex BCAS2-LINS1-PLRG1
Complex Portal accession: CPX-23394